EMBL GEMs Microbacterium pygmaeum DSM 23142: Purine and Pyrimidine Biosynthesis
Organism: Microbacterium pygmaeum DSM 23142
20 reactions and 22 genes.
The model file names no subsystems; reactions are grouped by the subsystem or pathway that their identifiers have in BiGG, VMH, KEGG or MetaCyc, so a group may be only a fragment of its pathway.

reaction | equation | compartment | EC | gene rule | PMID
Adenylosuccinate synthase | L-Aspartate + GTP + IMP → N6-(1,2-Dicarboxyethyl)-AMP + GDP + 2 H+ + Phosphate | cytosol | 6.3.4.4 | WP_091485537.1 | -
Adenylsuccinate lyase | N6-(1,2-Dicarboxyethyl)-AMP ⇌ AMP + Fumarate | cytosol | 4.3.2.2 | WP_091485781.1 | -
Adenylosuccinate lyase | (S)-2-[5-Amino-1-(5-phospho-D-ribosyl)imidazole-4-carboxamido]succinate ⇌ 5-Amino-1-(5-Phospho-D-ribosyl)imidazole-4-carboxamide + Fumarate | cytosol | 4.3.2.2 | WP_091485781.1 | -
Phosphoribosylaminoimidazolecarboxamide formyltransferase | 10-Formyltetrahydrofolate + 5-Amino-1-(5-Phospho-D-ribosyl)imidazole-4-carboxamide ⇌ 5-Formamido-1-(5-phospho-D-ribosyl)imidazole-4-carboxamide + 5,6,7,8-Tetrahydrofolate | cytosol | 2.1.2.3 | WP_091492441.1 | -
IMP cyclohydrolase | H2O + IMP ⇌ 5-Formamido-1-(5-phospho-D-ribosyl)imidazole-4-carboxamide | cytosol | 3.5.4.10 | WP_091492441.1 | -
Phosphoribosylglycinamide formyltransferase | 10-Formyltetrahydrofolate + N1-(5-Phospho-D-ribosyl)glycinamide ⇌ N2-Formyl-N1-(5-phospho-D-ribosyl)glycinamide + H+ + 5,6,7,8-Tetrahydrofolate | cytosol | 2.1.2.2 | WP_091492444.1 | -
Phosphoribosylformylglycinamidine synthase | ATP + N2-Formyl-N1-(5-phospho-D-ribosyl)glycinamide + L-Glutamine + H2O → ADP + 2-(Formamido)-N1-(5-phospho-D-ribosyl)acetamidine + L-Glutamate + H+ + Phosphate | cytosol | 6.3.5.3 | WP_091485389.1 and WP_091485510.1 | -
Phosphoribosylaminoimidazole synthase | ATP + 2-(Formamido)-N1-(5-phospho-D-ribosyl)acetamidine → ADP + 5-amino-1-(5-phospho-D-ribosyl)imidazole + 2 H+ + Phosphate | cytosol | 6.3.3.1 | WP_091485343.1 | -
Aspartate carbamoyltransferase | L-Aspartate + Carbamoyl phosphate → N-Carbamoyl-L-aspartate + H+ + Phosphate | cytosol | 2.1.3.2 | WP_091490908.1 | -
Dihydroorotase | (S)-Dihydroorotate + H2O ⇌ N-Carbamoyl-L-aspartate + H+ | cytosol | 3.5.2.3 | WP_091490910.1 | -
CTP synthase (glutamine) | ATP + L-Glutamine + H2O + UTP → ADP + CTP + L-Glutamate + 2 H+ + Phosphate | cytosol | 6.3.4.2 | WP_091491479.1 | -
Dihydoorotic acid dehydrogenase (quinone8) | (S)-Dihydroorotate + Ubiquinone-8 → Orotate + Ubiquinol-8 | cytosol | - | WP_091491292.1 | -
Orotate phosphoribosyltransferase | Orotidine 5'-phosphate + Diphosphate ⇌ Orotate + 5-Phospho-alpha-D-ribose 1-diphosphate | cytosol | 2.4.2.10 | WP_091486101.1 | -
Glutamine phosphoribosyldiphosphate amidotransferase | L-Glutamine + H2O + 5-Phospho-alpha-D-ribose 1-diphosphate → L-Glutamate + Diphosphate + 5-Phospho-beta-D-ribosylamine | cytosol | 2.4.2.14 | WP_091485341.1 or WP_091494081.1 | -
Phosphoribosylglycinamide synthase | ATP + Glycine + 5-Phospho-beta-D-ribosylamine ⇌ ADP + N1-(5-Phospho-D-ribosyl)glycinamide + H+ + Phosphate | cytosol | 6.3.4.13 | WP_091485352.1 | -
Dihydroorotic acid (menaquinone-8) | (S)-Dihydroorotate + Menaquinone 8 → Menaquinol 8 + Orotate | cytosol | - | WP_091491292.1 | -
IMP dehydrogenase | H2O + IMP + NAD+ → H+ + NADH + Xanthosine 5'-phosphate | cytosol | 1.1.1.205 | WP_091492681.1 or (WP_091492003.1 and WP_091492681.1 and WP_091492734.1) | -
GMP synthase | ATP + L-Glutamine + H2O + Xanthosine 5'-phosphate → AMP + L-Glutamate + GMP + 2 H+ + Diphosphate | cytosol | 6.3.5.2 | WP_091491403.1 or WP_091492675.1 | -
Orotidine-5'-phosphate decarboxylase | H+ + Orotidine 5'-phosphate → CO2 + UMP | cytosol | 4.1.1.23 | WP_091490919.1 | -
Phosphoribosylaminoimidazolesuccinocarboxamide synthase | 5-amino-1-(5-phospho-D-ribosyl)imidazole-4-carboxylate + L-Aspartate + ATP → (S)-2-[5-Amino-1-(5-phospho-D-ribosyl)imidazole-4-carboxamido]succinate + ADP + H+ + Phosphate | cytosol | 6.3.2.6 | WP_091485363.1 | -

Genes: WP_091485781.1, WP_091485537.1, WP_091492441.1, WP_091490908.1, WP_091491479.1, WP_091491292.1, WP_091490910.1, WP_091492444.1, WP_091485341.1, WP_091494081.1, WP_091491403.1, WP_091492675.1, WP_091492681.1, WP_091492003.1, WP_091492734.1, WP_091490919.1, WP_091486101.1, WP_091485352.1, WP_091485343.1, WP_091485363.1, WP_091485389.1, WP_091485510.1